# Shigella sonnei 4303

Carbohydrate-active enzymes of this genome, by CAZy family (locus or protein name [GenBank protein]).
Taxonomy ID: 624
Lineage: cellular organisms; Bacteria; Pseudomonadati; Pseudomonadota; Gammaproteobacteria; Enterobacterales; Enterobacteriaceae; Shigella
Glycoside Hydrolases (GH) in 33 proteins; GlycosylTransferases (GT) in 32 proteins; Carbohydrate Esterases (CE) in 4 proteins; Carbohydrate-Binding Modules (CBM) in 5 proteins

GH1
  BWR58_08530 [AWV51786.1]
  BWR58_03535 (fragment) [AWV51060.1]
GH2
  BWR58_16170 [AWV52895.1]
  BWR58_24390 (LacZ) [AWV54081.1]
GH3
  BWR58_13115 [AWV52473.1]
  BWR58_19210 [AWV53320.1]
GH4
  BWR58_01400 [AWV50748.1]
  BWR58_17560 [AWV53088.1]
GH8
  BWR58_03785 [AWV51098.1]
GH13
  BWR58_00650 (TreC) [AWV50631.1]
  BWR58_14270 [AWV52639.1]
GH23
  BWR58_00195 [AWV50566.1]
  BWR58_08090 [AWV51724.1]
  BWR58_10540 [AWV52073.1]
  BWR58_18875 [AWV53273.1]
GH23+CBM50+CBM50
  BWR58_25095 [AWV54177.1]
GH24
  BWR58_17320 [AWV54484.1]
  BWR58_11660 [AWV52256.1]
GH25
  BWR58_13340 [AWV52502.1]
GH31
  BWR58_20975 [AWV53581.1]
GH32
  BWR58_11545 [AWV52237.1]
GH38
  BWR58_22330 (fragment) [AWV53783.1]
  BWR58_18380 (fragment) [AWV53208.1]
GH63
  BWR58_07375 [AWV51620.1]
GH65
  BWR58_15285 [AWV52786.1]
GH73
  BWR58_19340 (FlgJ) [AWV53345.1]
GH77
  BWR58_05650 [AWV51353.1]
GH102
  BWR58_08995 [AWV51856.1]
GH103
  BWR58_09615 [AWV51948.1]
GH186
  BWR58_19540 (MdoG) [AWV54502.1]
GHnc
  BWR58_21560 [AWV53670.1]
  BWR58_19260 [AWV53329.1]
GT2
  BWR58_04250 [AWV51169.1]
  BWR58_24290 [AWV54067.1]
  BWR58_04285 [AWV51176.1]
  BWR58_03795 (BcsA) [AWV51099.1]
  BWR58_12380 [AWV52360.1]
  BWR58_13560 [AWV52534.1]
  BWR58_19535 [AWV53378.1]
GT4
  BWR58_13605 (WcaI) [AWV52542.1]
GT5
  BWR58_05530 [AWV51341.1]
GT8
  BWR58_04305 [AWV51180.1]
  BWR58_04290 [AWV51177.1]
  BWR58_04300 [AWV51179.1]
GT9
  BWR58_04270 [AWV51173.1]
  BWR58_04275 [AWV51174.1]
  BWR58_04320 [AWV51182.1]
GT19
  BWR58_25280 [AWV54195.1]
GT20
  BWR58_18675 [AWV53243.1]
GT26
  BWR58_03245 [AWV51026.1]
GT28
  BWR58_25840 (MurG) [AWV54279.1]
GT30
  BWR58_04325 [AWV51183.1]
GT35
  BWR58_05645 [AWV51352.1]
  BWR58_05535 [AWV51342.1]
GT51
  BWR58_10760 [AWV52109.1]
  BWR58_25470 (MrcB) [AWV54225.1]
  BWR58_06725 [AWV51525.1]
GT56
  BWR58_03255 [AWV51028.1]
GT83
  BWR58_12365 [AWV52357.1]
GT119
  BWR58_25845 [AWV54280.1]
  BWR58_22865 [AWV53858.1]
GT120
  BWR58_03250 [AWV51027.1]
GT121
  BWR58_04280 [AWV51175.1]
GTnc
  BWR58_13570 (WcaC) [AWV52536.1]
CE8
  BWR58_21325 [AWV53636.1]
CE9
  BWR58_24435 (NagA) [AWV54087.1]
  BWR58_22640 [AWV53826.1]
CE11
  BWR58_25810 (LpxC) [AWV54273.1]
CBM48+GH13
  BWR58_05520 [AWV51339.1]
CBM50
  BWR58_09385 [AWV51913.1]
  BWR58_08720 [AWV51819.1]
  BWR58_09795 [AWV51975.1]